A KEGG organism pathway
Organism: Mycolicibacterium phocaicum (Prokaryotes > Bacteria > Actinomycetota > Mycolicibacterium)
Genes are placed on KEGG's reference pathway by orthology. The organism may not use every step.

Reaction sequence 1:
Step 1: L-Aspartate => 4-Phospho-L-aspartate. ATP + L-Aspartate <=> ADP + 4-Phospho-L-aspartate (R00480, EC 2.7.2.4). Catalysed by aspartate kinase: ask (MPHO_41440).
Step 2: 4-Phospho-L-aspartate => L-Aspartate 4-semialdehyde. L-Aspartate 4-semialdehyde + Orthophosphate + NADP+ <=> 4-Phospho-L-aspartate + NADPH + H+ (R02291, EC 1.2.1.11). Catalysed by aspartate-semialdehyde dehydrogenase: asd (MPHO_41450).
Step 3: L-Aspartate 4-semialdehyde <=> L-Homoserine. L-Homoserine + NAD+ <=> L-Aspartate 4-semialdehyde + NADH + H+ (R01773, EC 1.1.1.3). Catalysed by homoserine dehydrogenase: MPHO_23210. Alternatively: L-Homoserine + NADP+ <=> L-Aspartate 4-semialdehyde + NADPH + H+ (R01775, EC 1.1.1.3). Catalysed by homoserine dehydrogenase: MPHO_23210.
Step 4: L-Homoserine => O-Phospho-L-homoserine. ATP + L-Homoserine <=> ADP + O-Phospho-L-homoserine (R01771, EC 2.7.1.39). Catalysed by homoserine kinase: thrB (MPHO_23190).
Step 5: O-Phospho-L-homoserine => L-Threonine. O-Phospho-L-homoserine + H2O <=> L-Threonine + Orthophosphate (R01466, EC 4.2.3.1). Catalysed by threonine synthase: thrC_1 (MPHO_01090), thrC_2 (MPHO_23200).

Reaction sequence 2:
Step 1: 3-Phospho-D-glycerate <=> 3-Phosphonooxypyruvate. 3-Phospho-D-glycerate + NAD+ <=> 3-Phosphonooxypyruvate + NADH + H+ (R01513, EC 1.1.1.95). Catalysed by D-3-phosphoglycerate dehydrogenase / 2-oxoglutarate reductase: serA (MPHO_15550).
Step 2: 3-Phosphonooxypyruvate <=> O-Phospho-L-serine. O-Phospho-L-serine + 2-Oxoglutarate <=> 3-Phosphonooxypyruvate + L-Glutamate (R04173, EC 2.6.1.52). Catalysed by phosphoserine aminotransferase: serC (MPHO_29530).
Step 3: O-Phospho-L-serine => L-Serine. O-Phospho-L-serine + H2O <=> L-Serine + Orthophosphate (R00582, EC 3.1.3.3). Catalysed by phosphoserine phosphatase: serB (MPHO_01690).

Reaction sequence 3:
Step 1: Glycine + Lipoylprotein <=> [Protein]-S8-aminomethyldihydrolipoyllysine + CO2 (R03425, EC 1.4.4.2). Catalysed by glycine cleavage system P protein (glycine dehydrogenase): gcvP (MPHO_05350).
Step 2: [Protein]-S8-aminomethyldihydrolipoyllysine + Tetrahydrofolate <=> Dihydrolipoylprotein + 5,10-Methylenetetrahydrofolate + Ammonia (R04125, EC 2.1.2.10). Catalysed by glycine cleavage system T protein (aminomethyltransferase): gcvT (MPHO_17750).
Step 3: Dihydrolipoylprotein => Lipoylprotein. Dihydrolipoylprotein + NAD+ <=> Lipoylprotein + NADH + H+ (R03815, EC 1.8.1.4). Catalysed by dihydrolipoyl dehydrogenase: lpdA (MPHO_46160).
Step 4: From the substrate of step 2: Glycine + Tetrahydrofolate => Ammonia + 5,10-Methylenetetrahydrofolate. Glycine + Tetrahydrofolate + NAD+ <=> 5,10-Methylenetetrahydrofolate + Ammonia + CO2 + NADH + H+ (R01221, EC 1.4.1.27). Catalysed by glycine cleavage system P protein (glycine dehydrogenase): gcvP; dihydrolipoyl dehydrogenase: lpdA; glycine cleavage system T protein (aminomethyltransferase): gcvT; glycine cleavage system H protein: gcvH (MPHO_05300).

Reaction sequence 4:
Step 1: L-Serine + L-Homocysteine => L-Cystathionine. L-Serine + L-Homocysteine <=> L-Cystathionine + H2O (R01290, EC 4.2.1.22). Catalysed by cystathionine beta-synthase: MPHO_26360.
Step 2: L-Cystathionine <=> L-Cysteine. L-Cystathionine + H2O <=> L-Cysteine + Ammonia + 2-Oxobutanoate (R01001, EC 4.4.1.1). Catalysed by cystathionine gamma-lyase: MPHO_15070.

Further reactions:
* Glycine <=> L-Serine. 5,10-Methylenetetrahydrofolate + Glycine + H2O <=> Tetrahydrofolate + L-Serine (R00945, EC 2.1.2.1). Catalysed by glycine hydroxymethyltransferase: glyA (MPHO_26080).
* L-Serine => Pyruvate. L-Serine <=> Pyruvate + Ammonia (R00220, EC 4.3.1.17, 4.3.1.19). Catalysed by L-serine dehydratase: sdaA (MPHO_08140); threonine dehydratase: ilvA (MPHO_02370).
* Betaine aldehyde => Betaine. Betaine aldehyde + NAD+ + H2O <=> Betaine + NADH + 2 H+ (R02565, EC 1.2.1.8). Catalysed by betaine-aldehyde dehydrogenase: MPHO_51700, MPHO_16010.
* Betaine aldehyde => Betaine. Betaine aldehyde + NADP+ + H2O <=> Betaine + NADPH + 2 H+ (R02566, EC 1.2.1.8). Catalysed by betaine-aldehyde dehydrogenase: MPHO_51700, MPHO_16010.
* L-Threonine <=> Glycine. L-Threonine <=> Glycine + Acetaldehyde (R00751, EC 4.1.2.48). Catalysed by threonine aldolase: ltaE (MPHO_19280).
* Aminoacetone => Methylglyoxal. Aminoacetone + H2O + Oxygen <=> Methylglyoxal + Ammonia + Hydrogen peroxide (R02529, EC 1.4.3.21, 1.4.3.4). Catalysed by monoamine oxidase: MPHO_01170, MPHO_37520, aofH_1 (MPHO_37670), aofH_2 (MPHO_37680); primary-amine oxidase: MPHO_16020, tynA (MPHO_29200).
* Glycine <=> L-Allothreonine. L-Allothreonine <=> Glycine + Acetaldehyde (R06171, EC 4.1.2.48). Catalysed by threonine aldolase: ltaE.
* L-Threonine => 2-Oxobutanoate. L-Threonine <=> 2-Oxobutanoate + Ammonia (R00996, EC 4.3.1.19). Catalysed by threonine dehydratase: ilvA.
* L-Serine => L-Cysteine. L-Serine + Hydrogen sulfide <=> L-Cysteine + H2O (R00891, EC 4.2.1.22). Catalysed by cystathionine beta-synthase: MPHO_26360.
* L-Serine => Phosphatidylserine. CDP-diacylglycerol + L-Serine <=> CMP + Phosphatidylserine (R01800, EC 2.7.8.8). Catalysed by CDP-diacylglycerol---serine O-phosphatidyltransferase: MPHO_45820.
* L-Serine => L-Tryptophan. L-Serine + Indoleglycerol phosphate <=> L-Tryptophan + D-Glyceraldehyde 3-phosphate + H2O (R02722, EC 4.2.1.20). Catalysed by tryptophan synthase alpha chain: trpA (MPHO_02860); tryptophan synthase beta chain: trpB (MPHO_02850).
* D-Glycerate => 2-Phospho-D-glycerate. D-Glycerate + ATP <=> 2-Phospho-D-glycerate + ADP (R08572, EC 2.7.1.165). Catalysed by glycerate 2-kinase: MPHO_17690.
* 2-Phospho-D-glycerate <=> 3-Phospho-D-glycerate (R01518, EC 5.4.2.11). Catalysed by 2,3-bisphosphoglycerate-dependent phosphoglycerate mutase: gpmA (MPHO_46510).

Name of this pathway: Glycine, serine and threonine metabolism - Mycolicibacterium phocaicum
KEGG pathway mphu00260
Class: Metabolism > Amino acid metabolism

Serine is derived from 3-phospho-D-glycerate, an intermediate of glycolysis, and glycine is derived from serine. Threonine is an essential amino acid, which animals cannot synthesize. In bacteria and plants, threonine is derived from aspartate.

Modules complete in this genome:
* Serine biosynthesis, glycerate-3P => serine (M00020)
* Cysteine biosynthesis, homocysteine + serine => cysteine (M00338)
* Threonine biosynthesis, aspartate => homoserine => threonine (M00018)
* Glycine cleavage system (M00621)
